pentose phosphate pathway (partial) in Oribacterium sp. NK2B42
Subsystem of Oribacterium_sp._NK2B42_[OrispNK2B42_FD]-draft (thh32/MiMiC2), a genome-scale metabolic model of Oribacterium sp. NK2B42. It holds 9 reactions and 1 gene.

- D-fructose-6-phosphate + Glyceraldehyde3-phosphate ⇌ D-Xylulose5-phosphate + D-Erythrose4-phosphate in the cytosol. D-Fructose 6-phosphate:D-glyceraldehyde-3-phosphate glycolaldehyde transferase (EC 2.2.1.1), encoded by scaffold00011_55321_56232.
- Glyceraldehyde3-phosphate + Sedoheptulose7-phosphate ⇌ ribose-5-phosphate + D-Xylulose5-phosphate in the cytosol. Sedoheptulose-7-phosphate:D-glyceraldehyde-3-phosphate glycolaldehyde transferase (EC 2.2.1.1), encoded by scaffold00011_55321_56232.
- ribose-5-phosphate + Aminofructose 6-phosphate ⇌ Sedoheptulose7-phosphate + Iminoerythrose 4-phosphate in the cytosol. sedoheptulose-7-phosphate:D-glyceraldehyde-3-phosphate glycolaldehydetransferase (EC 2.2.1.1), encoded by scaffold00011_55321_56232.
- Sedoheptulose7-phosphate + TPP ⇌ ribose-5-phosphate + 2-(1,2-Dihydroxyethyl)-TPP in the cytosol. D-Sedoheptulose-7-phosphate:thiamin diphosphate glycolaldehydetransferase (EC 2.2.1.1), encoded by scaffold00011_55321_56232.
- D-Xylulose5-phosphate + TPP ⇌ Glyceraldehyde3-phosphate + 2-(1,2-Dihydroxyethyl)-TPP in the cytosol. D-xylulose-5-phosphate:thiamin diphosphate glycolaldehydetransferase (EC 2.2.1.1), encoded by scaffold00011_55321_56232.
- Glyceraldehyde3-phosphate + Sedoheptulose7-phosphate ⇌ D-Xylulose5-phosphate + alpha-D-Ribose 5-phosphate in the cytosol. Sedoheptulose-7-phosphate:D-glyceraldehyde-3-phosphate glycolaldehyde transferase (EC 2.2.1.1), encoded by scaffold00011_55321_56232.
- Glyceraldehyde3-phosphate + 6-O-phosphonato-beta-D-fructofuranose ⇌ D-Xylulose5-phosphate + D-Erythrose4-phosphate in the cytosol. beta-D-Fructose 6-phosphate:D-glyceraldehyde-3-phosphate glycolaldehyde transferase (EC 2.2.1.1), encoded by scaffold00011_55321_56232.
- Aminofructose 6-phosphate + alpha-D-Ribose 5-phosphate ⇌ Sedoheptulose7-phosphate + Iminoerythrose 4-phosphate in the cytosol. sedoheptulose-7-phosphate:D-glyceraldehyde-3-phosphate glycolaldehydetransferase (EC 2.2.1.1), encoded by scaffold00011_55321_56232.
- Sedoheptulose7-phosphate + TPP ⇌ 2-(1,2-Dihydroxyethyl)-TPP + alpha-D-Ribose 5-phosphate in the cytosol. D-Sedoheptulose-7-phosphate:thiamin diphosphate glycolaldehydetransferase (EC 2.2.1.1), encoded by scaffold00011_55321_56232.